Organism: Rattus norvegicus (translated from human by orthology)
Evidence: text mining, prediction, high-throughput screens or automatic expansion of pathway diagrams; not curated as such by hand

Text-mined or predicted regulation:
1. Transcription factors without a cited paper, each regulates transcription of [this gene product]: A0A0G2JXN7, A0A8I6AKC1, A6IHA5, Sp1, Tcf7 [JASPAR, ReMap, DoRothEA confidence C]; A0A8I5ZMQ8, Mitf [ARACNe-GTEx, PAZAR, ReMap, DoRothEA confidence B]; A6HB98, A6HC66, A6HIJ2, A6HJ62, A6ILF7, A6IUK8, A6JXS1, A6KCI3, Arid3a, Arnt, Ascl1, Atf2, Atf7, B0BMU5, Batf, Bhlhe40, Cebpb, Creb1, Crem, E2f6, Ebf1, Fli1, Fosl1, Fosl2, Foxk2, Foxm1, Gata1, Gata6, Hmbox1, Jun, Jund, Maff, Mafg, Max, Mef2c, Meis1, Meis2, Myc, Myod1, Nfe2, Nfe2l2, Pax8, Pknox1, Pou2f1, Pou4f2, Prdm1, Runx1, Setdb1, Smad1, Smad3, Sox6, Terf1, Terf2, Zeb2, Zfp318, Zfp644 [ReMap, DoRothEA confidence D]; A6IHU9, Egr1, Esr1, Foxa1, Hnf4a [PAZAR, DoRothEA confidence D]; A6JL80, Foxo1, Mef2a, Znf143 [ARACNe-GTEx, ReMap, DoRothEA confidence C]; Bcl11a, Ikzf1, Nr2f2, Q6MG87 [HOCOMOCO, ReMap, DoRothEA confidence C]; Fos, Gata2, Gata3, Prdm14, Spi1, Tal1, Tfap2c [PAZAR, ReMap, DoRothEA confidence B]; Runx3 [HOCOMOCO, JASPAR, ReMap, DoRothEA confidence C]

Target: Cdyl
Identifier: Q6AYK9
Protein name: Chromodomain Y-like protein